Organism: Maritimibacter fusiformis. Proteins placed by automatic annotation (unreviewed entries).

Sub-pathway: cob(II)yrinate a,c-diamide from precorrin-2 (aerobic route)
Step 9 of 10: hydrogenobyrinic acid a,c-diamide synthase (glutamine-hydrolyzing) (EC 6.3.5.9). Genes: cobB (FVF75_15580, A0A5D0R879), cobB (FVF75_10605, A0A5D0RJA9)
  hydrogenobyrinate + 2 L-glutamine + 2 ATP + 2 H2O = hydrogenobyrinate a,c-diamide + 2 L-glutamate + 2 ADP + 2 phosphate + 2 H(+) [RHEA:12544]

Sub-pathway: cob(II)yrinate a,c-diamide from sirohydrochlorin (anaerobic route)
Step 6 of 10: cobalt-precorrin-5B (C(1))-methyltransferase (EC 2.1.1.195). Genes: cbiD (FVF75_09705, A0A5D0RLA6)
  Co-precorrin-5B + S-adenosyl-L-methionine = Co-precorrin-6A + S-adenosyl-L-homocysteine [RHEA:26285]

Sub-pathway: adenosylcobalamin from cob(II)yrinate a,c-diamide
Step 2 of 7: corrinoid adenosyltransferase (EC 2.5.1.17). Genes: cobO (FVF75_14530, A0A5D0REL9), FVF75_14680 (A0A5D0RFF8)
  2 cob(II)alamin + reduced [electron-transfer flavoprotein] + 2 ATP = 2 adenosylcob(III)alamin + 2 triphosphate + oxidized [electron-transfer flavoprotein] + 3 H(+) [RHEA:28671]
  2 cob(II)yrinate a,c diamide + reduced [electron-transfer flavoprotein] + 2 ATP = 2 adenosylcob(III)yrinate a,c-diamide + 2 triphosphate + oxidized [electron-transfer flavoprotein] + 3 H(+) [RHEA:11528]
Step 5 of 7: adenosylcobinamide-phosphate guanylyltransferase (EC 2.7.7.62); adenosylcobinamide kinase (EC 2.7.1.156). Genes: cobU (FVF75_06055, A0A5D0RLF1)
  adenosylcob(III)inamide phosphate + GTP + H(+) = adenosylcob(III)inamide-GDP + diphosphate [RHEA:22712]
  adenosylcob(III)inamide + GTP = adenosylcob(III)inamide phosphate + GDP + H(+) [RHEA:15765]
  adenosylcob(III)inamide + ATP = adenosylcob(III)inamide phosphate + ADP + H(+) [RHEA:15769]
Step 7 of 7: adenosylcobinamide-GDP ribazoletransferase (EC 2.7.8.26). Genes: cobS (FVF75_01720, A0A5D0RP34)
  alpha-ribazole + adenosylcob(III)inamide-GDP = adenosylcob(III)alamin + GMP + H(+) [RHEA:16049]
  alpha-ribazole 5'-phosphate + adenosylcob(III)inamide-GDP = adenosylcob(III)alamin 5'-phosphate + GMP + H(+) [RHEA:23560]

Not placed at a step:
Member: threonine-phosphate decarboxylase (EC 4.1.1.81). Genes: FVF75_14470 (A0A5D0RGW9)
  O-phospho-L-threonine + H(+) = (R)-1-aminopropan-2-yl phosphate + CO2 [RHEA:11492]
Other members. Genes: cobM (FVF75_14335, A0A5D0RE94), cobI (FVF75_14345, A0A5D0RES7), cbiE (FVF75_14350, A0A5D0RF88), cobD (FVF75_14475, A0A5D0RGG7), cobJ (FVF75_14340, A0A5D0RGH5), cobQ (FVF75_11390, A0A5D0RHD1), FVF75_14355 (A0A5D0RHP9), FVF75_09710 (A0A5D0RJS7)

Pathway: adenosylcobalamin biosynthesis (cofactor biosynthesis) in Maritimibacter fusiformis.
